Sterol biosynthesis

Organism: Chenopodium quinoa
Source: Plant Reactome R-CQI-1119370; GO: sterol biosynthetic process (GO:0016126)

Inferred computationally, by protein orthology, from the curated rice pathway; names of forms and residue numbers follow that pathway's proteins.

Part of: Secondary metabolism

Steps, following the curated links (steps without a link are placed after those that make their inputs):

1. Farnesyl-diphosphate farnesyltransferase
Inputs: FAPP
Outputs: PPi + PSQPP
Takes place in: cytosol
Catalyst: Homologues of squalene synthetase (LOC_OS07G10130.1), obsolete farnesyl-diphosphate farnesyltransferase activity (EC 2.5.1.21)
Where:
  FAPP = 2-trans,6-trans-farnesyl diphosphate(3-)
  PSQPP = presqualene diphosphate
  Homologues of squalene synthetase (LOC_OS07G10130.1) = any of AUR62016811, LOC110705161
Leads to: step 2

2. presqualene diphosphate+NAD(P)H->squalene+NAD(P)++diphosphate
Inputs: PSQPP + NAD(P)H
Outputs: SQNE + NAD(P)+ + PPi
Takes place in: cytosol
Catalyst: Homologues of squalene synthetase (LOC_OS07G10130.1), obsolete farnesyl-diphosphate farnesyltransferase activity (EC 2.5.1.21)
Where:
  NAD(P)H = any of NADH, NADPH
  SQNE = squalene
  NAD(P)+ = any of NAD+, NADP+

3. Cycloartenol synthase
Inputs: SQOX
Outputs: cycloartenol
Takes place in: cytosol
Catalyst: AUR62027974, cycloartenol synthase activity (EC 5.4.99.8)
Where:
  SQOX = (S)-2,3-epoxysqualene
Leads to: step 4

4. S-adenosyl-L-methionine+cycloartenol->S-adenosyl-L-homocysteine+24-methylenecycloartenol
Inputs: AdoMet + cycloartenol
Outputs: AdoHcy + 24-methylenecycloartenol
Takes place in: cytosol
Catalyst: LOC110705694, sterol 24-C-methyltransferase activity (EC 2.1.1.41)
Where:
  AdoMet = S-adenosyl-L-methionine zwitterion
  AdoHcy = S-adenosyl-L-homocysteine zwitterion

5. (4alpha)-methyl-(5alpha)-ergosta-8,14,24(28)-trien-3beta-ol+NADPH->4alpha-methylfecosterol+NADP+
Inputs: (4alpha)-methyl-(5alpha)-ergosta-8,14,24(28)-trien-3beta-ol + NADPH
Outputs: 4alpha-methylfecosterol + NADP+
Takes place in: cytosol
Catalyst: Homologues of delta14-sterol reductase (LOC_OS01G25189.1), Delta14-sterol reductase activity (EC 1.3.1.70)
Where:
  Homologues of delta14-sterol reductase (LOC_OS01G25189.1) = any of AUR62033583, AUR62041416

6. 5-dehydro episterol+NADPH->24-methylenecholesterol+NADP+
Inputs: 5-dehydro episterol + NADPH
Outputs: 24-methylenecholesterol + NADP+
Takes place in: cytosol
Catalyst: Homologues of delta14-sterol reductase (LOC_OS02G26650.1), 7-dehydrocholesterol reductase activity (EC 1.3.1.21)
Where:
  Homologues of delta14-sterol reductase (LOC_OS02G26650.1) = any of LOC110687958, LOC110726750

7. 24-methylenesterol C-methyltransferase
Inputs: 24-methylenelophenol + AdoMet
Outputs: 24-ethylidenelophenol + AdoHcy
Takes place in: cytosol
Catalyst: Homologues of C-methyltransferase (LOC_OS03G04340.1), 24-methylenesterol C-methyltransferase activity (EC 2.1.1.143)
Where:
  24-methylenelophenol = 24-methylidenelophenol
  24-ethylidenelophenol = (Z)-24-ethylidenelophenol
  Homologues of C-methyltransferase (LOC_OS03G04340.1) = any of AUR62036718, LOC110721664

Participating genes (10): AUR62016811, AUR62027974, AUR62033583, AUR62036718, AUR62041416, LOC110687958, LOC110705161, LOC110705694, LOC110721664, LOC110726750